A KEGG organism pathway
Organism: Billgrantia sulfidoxydans (Prokaryotes > Bacteria > other Gammaproteobacteria > Billgrantia)
The steps and any description are KEGG's general ones. This genome's genes are matched to them by orthology.

## Interactions and regulation (reference wiring, genes placed by orthology)
  Key: -> activation, -| inhibition, => induced expression, =| repressed expression, --- binding, -+- dissociation, ..> indirect effect, -/- lost interaction, ... state change.
  ptsP -> HNO51_15530 [fruA] (phosphorylation)
  pfkB is linked to beta-D-Fructose 1,6-bisphosphate (relation type not given)
  ptsP -> HNO51_13315 [ptsO] (phosphorylation)
  HNO51_13315 [ptsO] -> ptsN (phosphorylation)
  Nitrogen is linked to ptsN (relation type not given)

## Genes
  ptsP (HNO51_15520): phosphoenolpyruvate--protein phosphotransferase [K23993; EC 2.7.3.9, 2.7.1.202]
  HNO51_15530: PTS fructose-like transporter subunit IIB [K02770; EC 2.7.1.202]
  pfkB (HNO51_15525): 1-phosphofructokinase [K00882; EC 2.7.1.56]
  ptsP (HNO51_15065): phosphoenolpyruvate--protein phosphotransferase [K08484; EC 2.7.3.9]
  HNO51_13315: HPr family phosphocarrier protein [K08485]
  ptsN (HNO51_13305): PTS IIA-like nitrogen regulatory protein PtsN [K02806; EC 2.7.1.-]

The pathway described above: Phosphotransferase system (PTS) - Billgrantia sulfidoxydans
KEGG pathway hsx02060
Class: Environmental Information Processing > Membrane transport

The phosphoenolpyruvate (PEP)-dependent phosphotransferase system (PTS) is a major mechanism used by bacteria for uptake of carbohydrates, particularly hexoses, hexitols, and disaccharides, where the source of energy is from PEP. The PTS consists of two general components, enzyme I (EI) and histidine phosphocarrier protein (HPr), and of membrane-bound sugar specific permeases (enzymes II). Each enzyme II (EII) complex consists of one or two hydrophobic integral membrane domains (domains C and D) and two hydrophilic domains (domains A and B). EII complexes may exist as distinct proteins or as a single multidomain protein. The PTS catalyzes the uptake of carbohydrates and their conversion into their respective phosphoesters during transport. There are four successive phosphoryl transfers in the PTS. Initial autophosphorylation of EI, using PEP as a substrate, is followed by transfer of the phosphoryl group from EI to HPr. EIIA catalyzes the self-phosphoryl transfer from HPr after which the phosphoryl group is transferred to histidine or cysteine residues of EIIB. The sugar is transported through the membrane-bound EIIC and is phosphorylated by the appropriate sugar-specific EIIB.
